A KEGG organism pathway
Organism: Asparagus officinalis (garden asparagus) (Eukaryotes > Plants > Monocots > Asparagus family)
Derived from the reference map by orthology, which does not show that the pathway is active here.
Only part of this genome's gene assignments is listed here.

## Reactions
  trans-2,3-Dehydroacyl-CoA => Acyl-CoA. Acyl-CoA + NADP+ <=> trans-2,3-Dehydroacyl-CoA + NADPH + H+ (R07162, EC 1.3.1.38). Catalysed by mitochondrial enoyl-[acyl-carrier protein] reductase / trans-2-enoyl-CoA reductase: 109829950.
  trans-Hex-2-enoyl-CoA => Hexanoyl-CoA. trans-Hex-2-enoyl-CoA + NADPH + H+ <=> Hexanoyl-CoA + NADP+ (R06985, EC 1.3.1.38). Catalysed by mitochondrial enoyl-[acyl-carrier protein] reductase / trans-2-enoyl-CoA reductase: 109829950.
  trans-Oct-2-enoyl-CoA => Octanoyl-CoA. Octanoyl-CoA + NADP+ <=> trans-Oct-2-enoyl-CoA + NADPH + H+ (R03776, EC 1.3.1.38). Catalysed by mitochondrial enoyl-[acyl-carrier protein] reductase / trans-2-enoyl-CoA reductase: 109829950.
  trans-Dec-2-enoyl-CoA => Decanoyl-CoA. Decanoyl-CoA + NADP+ <=> trans-Dec-2-enoyl-CoA + NADPH + H+ (R04753, EC 1.3.1.38). Catalysed by mitochondrial enoyl-[acyl-carrier protein] reductase / trans-2-enoyl-CoA reductase: 109829950.
  2-trans-Dodecenoyl-CoA => Lauroyl-CoA. Lauroyl-CoA + NADP+ <=> 2-trans-Dodecenoyl-CoA + NADPH + H+ (R03856, EC 1.3.1.38). Catalysed by mitochondrial enoyl-[acyl-carrier protein] reductase / trans-2-enoyl-CoA reductase: 109829950.
  trans-Tetradec-2-enoyl-CoA => Tetradecanoyl-CoA. Tetradecanoyl-CoA + NADP+ <=> trans-Tetradec-2-enoyl-CoA + NADPH + H+ (R03989, EC 1.3.1.38). Catalysed by mitochondrial enoyl-[acyl-carrier protein] reductase / trans-2-enoyl-CoA reductase: 109829950.
  trans-Hexadec-2-enoyl-CoA => Palmitoyl-CoA. Palmitoyl-CoA + NADP+ <=> trans-Hexadec-2-enoyl-CoA + NADPH + H+ (R01278, EC 1.3.1.38). Catalysed by mitochondrial enoyl-[acyl-carrier protein] reductase / trans-2-enoyl-CoA reductase: 109829950.
  Palmitoyl-CoA => Hexadecanoic acid. Palmitoyl-CoA + H2O <=> CoA + Hexadecanoic acid (R01274, EC 3.1.2.2, 3.1.2.22). Catalysed by acyl-coenzyme A thioesterase 1/2/4: 109825086, 109826318, 109827703; palmitoyl-protein thioesterase: 109826229, 109839387, 109843387.
  Malonyl-CoA + Very-long-chain acyl-CoA => Very-long-chain 3-oxoacyl-CoA. Very-long-chain acyl-CoA + Malonyl-CoA <=> Very-long-chain 3-oxoacyl-CoA + CO2 + CoA (R10825, EC 2.3.1.199). Catalysed by 3-ketoacyl-CoA synthase: 109819936, 109820023, 109820853, 109826929, 109827042, 109828619, 109834530, 109835227, 109835640, 109836257, 109836259, 109844724, 109845458, 109851314.
  Very-long-chain 3-oxoacyl-CoA => Very-long-chain (3R)-3-hydroxyacyl-CoA. Very-long-chain (3R)-3-hydroxyacyl-CoA + NADP+ <=> Very-long-chain 3-oxoacyl-CoA + NADPH + H+ (R10826, EC 1.1.1.330). Catalysed by 17beta-estradiol 17-dehydrogenase / very-long-chain 3-oxoacyl-CoA reductase: 109823841.
  Very-long-chain (3R)-3-hydroxyacyl-CoA => Very-long-chain trans-2,3-dehydroacyl-CoA. Very-long-chain (3R)-3-hydroxyacyl-CoA <=> Very-long-chain trans-2,3-dehydroacyl-CoA + H2O (R10827, EC 4.2.1.134). Catalysed by very-long-chain (3R)-3-hydroxyacyl-CoA dehydratase: 109829903, 109847558, 109850026.
  Very-long-chain trans-2,3-dehydroacyl-CoA => Long-chain acyl-CoA. Very-long-chain acyl-CoA + NADP+ <=> Very-long-chain trans-2,3-dehydroacyl-CoA + NADPH + H+ (R10828, EC 1.3.1.93). Catalysed by very-long-chain enoyl-CoA reductase: 109820289, 109829876.
  Long-chain acyl-CoA => Long-chain fatty acid. Long-chain acyl-CoA + H2O <=> Long-chain fatty acid + CoA (R09450, EC 3.1.2.2). Catalysed by acyl-coenzyme A thioesterase 1/2/4: 109825086, 109826318, 109827703.

The pathway described above: Fatty acid elongation - Asparagus officinalis (garden asparagus)
KEGG pathway aof00062
Class: Metabolism > Lipid metabolism

## Modules complete in this genome
  Fatty acid elongation in endoplasmic reticulum (M00415)
